Cell cycle organisation > cell cycle control > cyclin-dependent regulation > cyclin activities > cyclin (CYCL)
Miscanthus sinensis, MapMan bin assignment (PLAZA 5.0)

Identifier: 13.1.1.1.8
Parent bin: Cell cycle organisation > cell cycle control > cyclin-dependent regulation > cyclin activities

Genes assigned to this bin (2):
- Misin07G375600
- Misin08G140100
